Organism: Caenorhabditis remanei. Proteins placed by automatic annotation (unreviewed entries).

Sub-pathway: L-alanine and anthranilate from L-kynurenine
Step 1 of 1: kynureninase (EC 3.7.1.3). Genes: CRE_00197 (E3LDQ2)
  L-kynurenine + H2O = anthranilate + L-alanine + H(+) [RHEA:16813]
  3-hydroxy-L-kynurenine + H2O = 3-hydroxyanthranilate + L-alanine + H(+) [RHEA:25143]

Pathway: L-kynurenine degradation (amino-acid degradation) in Caenorhabditis remanei.
